Organism: Cristinia sonorae. Proteins placed by automatic annotation (unreviewed entries).

Sub-pathway: L-alpha-aminoadipate from 2-oxoglutarate
Step 1 of 5: homocitrate synthase (EC 2.3.3.14). Genes: BXZ70DRAFT_936582 (A0A8K0UR86)
  acetyl-CoA + 2-oxoglutarate + H2O = (2R)-homocitrate + CoA + H(+) [RHEA:12929]
Step 3 of 5: homoaconitate hydratase (EC 4.2.1.36). Genes: BXZ70DRAFT_940443 (A0A8K0UM76)
  (2R,3S)-homoisocitrate = cis-homoaconitate + H2O [RHEA:15485]

Sub-pathway: L-lysine from L-alpha-aminoadipate (fungal route)
Step 1 of 3: L-aminoadipate-semialdehyde dehydrogenase (EC 1.2.1.31); L-2-aminoadipate reductase (EC 1.2.1.95). Genes: BXZ70DRAFT_971030 (A0A8K0XR42)
  (S)-2-amino-6-oxohexanoate + NADP(+) + H2O = L-2-aminoadipate + NADPH + 2 H(+) [RHEA:12304]
  (S)-2-amino-6-oxohexanoate + NAD(+) + H2O = L-2-aminoadipate + NADH + 2 H(+) [RHEA:12308]
  (S)-2-amino-6-oxohexanoate + AMP + diphosphate + NADP(+) = L-2-aminoadipate + NADPH + ATP + H(+) [RHEA:46936]
Step 3 of 3: saccharopine dehydrogenase (NAD(+), L-lysine-forming) (EC 1.5.1.7). Genes: BXZ70DRAFT_162718 (A0A8K0UPL5)
  L-saccharopine + NAD(+) + H2O = L-lysine + 2-oxoglutarate + NADH + H(+) [RHEA:12440]

Pathway: L-lysine biosynthesis via AAA pathway (amino-acid biosynthesis) in Cristinia sonorae.
